Cysteine Metabolism in Moraxella macacae 0408225
Subsystem of EMBL GEMs Moraxella macacae 0408225, a genome-scale metabolic model of Moraxella macacae 0408225. It holds 9 reactions and 10 genes.
The model file names no subsystems; reactions are grouped by the subsystem or pathway that their identifiers have in BiGG, VMH, KEGG or MetaCyc, so a group may be only a fragment of its pathway.

1. Alanyl aminopeptidase (cys-gly) (AMPTASECG), EC 3.4.13.18
   Cys-Gly + H2O → L-Cysteine + Glycine  (cytosol)
   Genes: WP_009502101.1 or WP_009502113.1 or WP_009767313.1 or WP_009767327.1

2. Cysteine desulfurase (CYSDSF)
   L-Cysteine → L-Alanine + Sulfur  (cytosol)
   Genes: WP_009502113.1

3. Sulfate adenyltransferase (SADT2), EC 2.7.7.4
   ATP + GTP + H2O + Sulfate → Adenosine 5'-phosphosulfate + GDP + Phosphate + Diphosphate  (cytosol)
   Genes: WP_009501205.1

4. Adenylyl-sulfate kinase (ADSK), EC 2.7.1.25
   Adenosine 5'-phosphosulfate + ATP → ADP + H+ + 3'-Phosphoadenylyl sulfate  (cytosol)
   Genes: WP_009767156.1

5. Phosphoadenylyl-sulfate reductase (glutaredoxin) (PAPSR2), EC 1.8.4.8
   Glutaredoxin (reduced) + 3'-Phosphoadenylyl sulfate → Glutaredoxin (oxidized) + 2 H+ + Adenosine 3',5'-bisphosphate + Sulfite  (cytosol)
   Genes: WP_009767530.1

6. 3',5'-bisphosphate nucleotidase (BPNT), EC 3.1.3.7
   H2O + Adenosine 3',5'-bisphosphate → AMP + Phosphate  (cytosol)

7. Serine O-acetyltransferase (SERAT), EC 2.3.1.30
   Acetyl-CoA + L-Serine ⇌ O-Acetyl-L-serine + CoA  (cytosol)
   Genes: WP_009501897.1

8. Cysteine synthase (CYSS), EC 2.5.1.65
   O-Acetyl-L-serine + Hydrogen sulfide → Acetate + L-Cysteine + H+  (cytosol)
   Genes: WP_009501652.1 or WP_009767291.1

9. O-acetyl-L-serine sulfhydrylase (SLCYSS), EC 2.5.1.47
   O-Acetyl-L-serine + Thiosulfate → Acetate + S-Sulfo-L-cysteine  (cytosol)
   Genes: WP_009767291.1